# RNA processing > RNA 5'-end capping

Organism: Lupinus albus
Source: MapMan bin assignment (PLAZA 5.0)

RNA processing > RNA 5'-end capping > mRNA capping enzyme (3):
- Lalb_Chr25g0290221
- Lalb_Chr13g0291281
- Lalb_Chr07g0193341

RNA processing > RNA 5'-end capping > mRNA cap methyltransferase (3):
- Lalb_Chr03g0030231
- Lalb_Chr01g0006251
- Lalb_Chr08g0240391

RNA processing > RNA 5'-end capping > CBP80-CBP20 mRNA Cap-Binding complex (CBC) (4):
- Lalb_Chr14g0364031
- Lalb_Chr14g0367111
- Lalb_Chr22g0356721
- Lalb_Chr22g0359901

Identifier: 16.1
Parent bin: RNA processing
Child terms with annotated genes: RNA processing > RNA 5'-end capping > mRNA capping enzyme (3); RNA processing > RNA 5'-end capping > mRNA cap methyltransferase (3); RNA processing > RNA 5'-end capping > CBP80-CBP20 mRNA Cap-Binding complex (CBC) (4)
